Biotin biosynthesis in Psychrobacter phenylpyruvicus

Class: Cofactor biosynthesis. Proteins placed by automatic annotation (unreviewed entries).

Sub-pathway: 7,8-diaminononanoate from 8-amino-7-oxononanoate (SAM route)
Step 1 of 1: adenosylmethionine--8-amino-7-oxononanoate transaminase (EC 2.6.1.62). Genes: bioA (NCTC10526_01166, A0A379LJM9)
  (8S)-8-amino-7-oxononanoate + S-adenosyl-L-methionine = S-adenosyl-4-methylsulfanyl-2-oxobutanoate + (7R,8S)-7,8-diammoniononanoate [RHEA:16861]

Sub-pathway: biotin from 7,8-diaminononanoate
Step 1 of 2: dethiobiotin synthase (EC 6.3.3.3). Genes: bioD1_2 (NCTC10526_01169, A0A379LJV1), bioD1_1 (NCTC10526_01167, A0A379LK67)
  (7R,8S)-7,8-diammoniononanoate + CO2 + ATP = (4R,5S)-dethiobiotin + ADP + phosphate + 3 H(+) [RHEA:15805]
  (7R,8S)-8-amino-7-(carboxyamino)nonanoate + ATP = (4R,5S)-dethiobiotin + ADP + phosphate + H(+) [RHEA:63684]
Step 2 of 2: biotin synthase (EC 2.8.1.6). Genes: bioB (NCTC10526_02722, A0A379LP07)
  (4R,5S)-dethiobiotin + (sulfur carrier)-SH + 2 reduced [2Fe-2S]-[ferredoxin] + 2 S-adenosyl-L-methionine = (sulfur carrier)-H + biotin + 2 5'-deoxyadenosine + 2 L-methionine + 2 oxidized [2Fe-2S]-[ferredoxin] [RHEA:22060]
